S-adenosyl-L-methionine biosynthesis in Streptomyces triticagri

Class: Amino-acid biosynthesis. Proteins placed by automatic annotation (unreviewed entries).

Sub-pathway: S-adenosyl-L-methionine from L-methionine
Step 1 of 1: methionine adenosyltransferase (EC 2.5.1.6). Genes: metK (DY218_23745, A0A372M0U5), metK (DY218_10315, A0A372M7C8)
  L-methionine + ATP + H2O = S-adenosyl-L-methionine + phosphate + diphosphate [RHEA:21080]
